DNA replication in Pseudescherichia vulneris NBRC 102420

Class: Genetic information processing. Proteins placed by automatic annotation (unreviewed entries).

Member: ribonucleoside-diphosphate reductase (EC 1.17.4.1). Genes: nrdE (EV102420_02_00350, A0A090UV80), nrdF (EV102420_02_00360, A0A090VMZ0), nrdA (EV102420_07_01710, A0A090VQF2)
  a 2'-deoxyribonucleoside 5'-diphosphate + [thioredoxin]-disulfide + H2O = a ribonucleoside 5'-diphosphate + [thioredoxin]-dithiol [RHEA:23252]
Other members. Genes: nrdB (EV102420_07_01700, A0A090UXU9)
